# DNA replication - Galleria mellonella (greater wax moth)
KEGG pathway gmw03030
Organism: Galleria mellonella (greater wax moth) (Eukaryotes > Animals > Insects > Lepidoptera)
Genes are placed on KEGG's reference pathway by orthology. The organism may not use every step.
Only part of this genome's gene assignments is listed here.
Class: Genetic Information Processing > Replication and repair

Genes
  Mcm5 (113519788): DNA replication licensing factor MCM5 [K02209; EC 5.6.2.3]
  Mcm7 (113522607): DNA replication licensing factor MCM7 [K02210; EC 5.6.2.3]
  dpa (113521663): DNA replication licensing factor MCM4 [K02212; EC 5.6.2.3]
  DNApol-alpha180 (113522693): DNA polymerase alpha subunit A [K02320; EC 2.7.7.7]
  DNApol-alpha73 (113519659): DNA polymerase alpha subunit B [K02321]
  DNApol-epsilon255 (113519610): DNA polymerase epsilon subunit 1 [K02324; EC 2.7.7.7]
  DNApol-epsilon58 (113514099): DNA polymerase epsilon subunit 2 [K02325; EC 2.7.7.7]
  Chrac-14 (113523258): DNA polymerase epsilon subunit 3 [K02326; EC 2.7.7.7]
  PolD1 (113517580): DNA polymerase delta subunit 1 [K02327; EC 2.7.7.7]
  PolD2 (113521250): DNA polymerase delta subunit 2 [K02328]
  Mcm2 (113520239): DNA replication licensing factor MCM2 [K02540; EC 5.6.2.3]
  Mcm3 (113518799): DNA replication licensing factor MCM3 [K02541; EC 5.6.2.3]
  Mcm6 (113514226): DNA replication licensing factor MCM6 [K02542; EC 5.6.2.3]
  DNApol-alpha50 (113517477): DNA primase small subunit [K02684; EC 2.7.7.102]
  mtSSB (113523441): single-strand DNA-binding protein [K03111]
  rnh1 (113522664): ribonuclease HI [K03469; EC 3.1.26.4]
  113518825: DNA polymerase delta subunit 3 [K03504]
  PolE4 (113511937): DNA polymerase epsilon subunit 4 [K03506; EC 2.7.7.7]
  Fen1 (113511062): flap endonuclease 1 [K04799; EC 3.1.-.-]
  Pcna (113511622): proliferating cell nuclear antigen [K04802]
  RpA-70 (113520523): replication factor A1 [K07466]
  RPA2 (113520626): replication factor A2 [K10739]
  Dna2 (113515210): DNA replication ATP-dependent helicase/nuclease Dna2 [K10742; EC 5.6.2.3, 3.1.-.-]
  113509770: ribonuclease H2 subunit A [K10743; EC 3.1.26.4]
  113522748: ribonuclease H2 subunit B [K10744]
  113509296: ribonuclease H2 subunit C [K10745]
  DNAlig1 (113511296): DNA ligase 1 [K10747; EC 6.5.1.1, 6.5.1.6, 6.5.1.7]
  Gnf1 (113523067): replication factor C subunit 1 [K10754]
  RfC38 (113509701): replication factor C subunit 3 [K10756]
